Selenocysteinyl-tRNA(Sec) biosynthesis in Tepidimonas thermarum

Class: Aminoacyl-tRNA biosynthesis. Proteins placed by automatic annotation (unreviewed entries).

Sub-pathway: L-seryl-tRNA(Sec) from L-serine and tRNA(Sec)
Step 1 of 1: serine--tRNA ligase (EC 6.1.1.11). Genes: serS (Tther_02004, A0A554WYD0)
  tRNA(Ser) + L-serine + ATP = L-seryl-tRNA(Ser) + AMP + diphosphate + H(+) [RHEA:12292]
  tRNA(Sec) + L-serine + ATP = L-seryl-tRNA(Sec) + AMP + diphosphate + H(+) [RHEA:42580]
